One subsystem of AGORA2 Lactobacillus pentosus KCA1, a genome-scale metabolic model of Lactobacillus pentosus KCA1, version 2.01: 11 reactions and 13 genes.
Reactions are grouped by the subsystem they have in other AGORA2 strains.

1. adenylsuccinate lyase, EC 4.3.2.2
   N6-(1,2-Dicarboxyethyl)-AMP <=> AMP + Fumarate  (cytoplasm)
   Genes: 1136177.4.peg.2647

2. adenylosuccinate lyase, EC 4.3.2.2
   (S)-2-[5-Amino-1-(5-phospho-D-ribosyl)imidazole-4-carboxamido]succinate <=> 5-Amino-1-(5-Phospho-D-ribosyl)imidazole-4-carboxamide + Fumarate  (cytoplasm)
   Genes: 1136177.4.peg.2647

3. Phosphoribosylaminoimidazolecarboxamide Formyltransferase, EC 2.1.2.3
   10-Formyltetrahydrofolate + 5-Amino-1-(5-Phospho-D-ribosyl)imidazole-4-carboxamide <=> 5-Formamido-1-(5-phospho-D-ribosyl)imidazole-4-carboxamide + 5,6,7,8-Tetrahydrofolate  (cytoplasm)
   Genes: 1136177.4.2158_12.peg

4. IMP Cyclohydrolase, EC 2.1.2.3, 3.5.4.10
   H2O + IMP <=> 5-Formamido-1-(5-phospho-D-ribosyl)imidazole-4-carboxamide  (cytoplasm)
   Genes: 1136177.4.2158_12.peg

5. Glutamine Phosphoribosyldiphosphate Amidotransferase, EC 2.4.2.14
   L-glutamine + H2O + 5-Phospho-alpha-D-ribose 1-diphosphate => L-glutamate + Diphosphate + 5-Phospho-beta-D-ribosylamine  (cytoplasm)
   Genes: 1136177.4.2161.peg

6. phosphoribosylglycinamide synthetase, EC 6.3.4.13
   ATP + Glycine + 5-Phospho-beta-D-ribosylamine => ADP + N1-(5-Phospho-D-ribosyl)glycinamide + H+ + phosphate  (cytoplasm)
   Genes: 1136177.4.2157.peg

7. phosphoribosylglycinamide formyltransferase, irreversible, EC 2.1.2.2
   10-Formyltetrahydrofolate + N1-(5-Phospho-D-ribosyl)glycinamide => N2-Formyl-N1-(5-phospho-D-ribosyl)glycinamide + H+ + 5,6,7,8-Tetrahydrofolate  (cytoplasm)
   Genes: 1136177.4.2159_3.peg

8. Phosphoribosylformylglycinamidine Synthase, EC 6.3.5.3
   ATP + N2-Formyl-N1-(5-phospho-D-ribosyl)glycinamide + L-glutamine + H2O => ADP + 2-(Formamido)-N1-(5-phospho-D-ribosyl)acetamidine + L-glutamate + H+ + phosphate  (cytoplasm)
   Genes: 1136177.4.2162_5.peg or 1136177.4.2163_6.peg or 1136177.4.2164_7.peg

9. phosphoribosylaminoimidazole synthase, EC 6.3.3.1
   ATP + 2-(Formamido)-N1-(5-phospho-D-ribosyl)acetamidine => ADP + 5-amino-1-(5-phospho-D-ribosyl)imidazole + 2 H+ + phosphate  (cytoplasm)
   Genes: 1136177.4.2160_8.peg

10. Phosphoribosylaminoimidazole carboxylase, EC 4.1.1.21
   5-amino-1-(5-phospho-D-ribosyl)imidazole + ATP + Bicarbonate => 5-amino-1-(5-phospho-D-ribosyl)imidazole-4-carboxylate + ADP + H+ + phosphate  (cytoplasm)
   Genes: 1136177.4.2166_9.peg or 1136177.4.2167_22.peg or 1136177.4.518_9.peg

11. phosphoribosylaminoimidazolesuccinocarboxamide synthase, EC 6.3.2.6
   5-amino-1-(5-phospho-D-ribosyl)imidazole-4-carboxylate + L-aspartate + ATP => (S)-2-[5-Amino-1-(5-phospho-D-ribosyl)imidazole-4-carboxamido]succinate + ADP + H+ + phosphate  (cytoplasm)
   Genes: 1136177.4.2165_10.peg

Genes: 1136177.4.peg.2647, 1136177.4.2158_12.peg, 1136177.4.2166_9.peg, 1136177.4.2167_22.peg, 1136177.4.518_9.peg, 1136177.4.2159_3.peg, 1136177.4.2161.peg, 1136177.4.2157.peg, 1136177.4.2160_8.peg, 1136177.4.2165_10.peg, 1136177.4.2162_5.peg, 1136177.4.2163_6.peg, 1136177.4.2164_7.peg

Subsystem: Purine synthesis